# ZNF316
Organism: Homo sapiens

Predicted complexes listed under this subunit:
1. ZNF316, ZNF324 [hu.MAP3]
2. ZNF316, ZNF324, ZNF92, RBAK [hu.MAP3]
3. ZNF316, ZNF45, ZNF92, ZNF169, RBAK [hu.MAP3]
4. ZNF316, ZNF324, ZNF92, ZNF169, RBAK [hu.MAP3]
5. ZNF316, ZNF324, ZNF45, ZNF92, ZNF169, RBAK [hu.MAP3]
6. ZNF316, ZNF324, ZNF45, ZNF92, ZNF169, ZYG11A, RBAK [hu.MAP3]
7. ZNF316, ZNF324, ZNF445, ZNF45, ZNF92, ZNF169, ZNF528, ZNF324B, ZNF707, RBAK [hu.MAP3]